Organism: Cupriavidus necator H16. Proteins placed by automatic annotation (unreviewed entries).

Member: enoyl-[acyl-carrier-protein] reductase (NADH) (EC 1.3.1.9). Genes: fabI2 (H16_B1629, Q0K0R0), fabI1 (H16_A2410, Q0K919), PHG261 (Q7WX81)
  a 2,3-saturated acyl-[ACP] + NAD(+) = a (2E)-enoyl-[ACP] + NADH + H(+) [RHEA:10240]
Member: 3-oxoacyl-[acyl-carrier-protein] reductase (EC 1.1.1.100). Genes: fabG (H16_A2567, Q0K8M1)
  a (3R)-hydroxyacyl-[ACP] + NADP(+) = a 3-oxoacyl-[ACP] + NADPH + H(+) [RHEA:17397]
Member: beta-ketoacyl-[acyl-carrier-protein] synthase I (EC 2.3.1.41); beta-ketoacyl-[acyl-carrier-protein] synthase II (EC 2.3.1.179). Genes: fabF (H16_A2565, Q0K8M3)
  a fatty acyl-[ACP] + malonyl-[ACP] + H(+) = a 3-oxoacyl-[ACP] + holo-[ACP] + CO2 [RHEA:22836]
  (9Z)-hexadecenoyl-[ACP] + malonyl-[ACP] + H(+) = 3-oxo-(11Z)-octadecenoyl-[ACP] + holo-[ACP] + CO2 [RHEA:55040]
Other members. Genes: accB (H16_A3171, Q0K6X5)

Pathway: fatty acid biosynthesis (lipid metabolism) in Cupriavidus necator H16.
